DTMP biosynthesis via salvage pathway in Pediculus humanus corporis

Class: Pyrimidine metabolism. Proteins placed by automatic annotation (unreviewed entries).

Sub-pathway: dTMP from thymine
Step 1 of 2: thymidine phosphorylase (EC 2.4.2.4); pyrimidine-nucleoside phosphorylase (EC 2.4.2.2). Genes: 8237303 (E0VQW6)
  thymidine + phosphate = 2-deoxy-alpha-D-ribose 1-phosphate + thymine [RHEA:16037]
